MapMan bin: Lipid metabolism > fatty acid biosynthesis > fatty acid desaturation
Species: Hordeum vulgare
Database: MapMan bin assignment (PLAZA 5.0)
Identifier: 5.1.7
Parent bin: Lipid metabolism > fatty acid biosynthesis
Child terms with annotated genes: Lipid metabolism > fatty acid biosynthesis > fatty acid desaturation > electron supply (8); Lipid metabolism > fatty acid biosynthesis > fatty acid desaturation > delta-9 stearoyl-ACP desaturase (12); Lipid metabolism > fatty acid biosynthesis > fatty acid desaturation > delta-12/delta-15 fatty acid desaturase (FAD2/3/6-8) (9); Lipid metabolism > fatty acid biosynthesis > fatty acid desaturation > trans-delta-3-hexadecenoic acid phosphatidylglycerol desaturase (FAD4) (1)

Lipid metabolism > fatty acid biosynthesis > fatty acid desaturation > electron supply (8):
Horvu_MOREX_5H01G244000 Horvu_MOREX_3H01G702400 Horvu_MOREX_6H01G364300 Horvu_MOREX_3H01G487300 Horvu_MOREX_7H01G602100 Horvu_MOREX_1H01G439700 Horvu_MOREX_5H01G570100 Horvu_MOREX_1H01G302800

Lipid metabolism > fatty acid biosynthesis > fatty acid desaturation > delta-9 stearoyl-ACP desaturase (12):
Horvu_MOREX_2H01G044200, Horvu_MOREX_5H01G393600, Horvu_MOREX_2H01G077700, Horvu_MOREX_3H01G577100, Horvu_MOREX_2H01G078300, Horvu_MOREX_5H01G736000, Horvu_MOREX_3H01G586200, Horvu_MOREX_5H01G215000, Horvu_MOREX_7H01G227200, Horvu_MOREX_2H01G410700, Horvu_MOREX_3H01G568500, Horvu_MOREX_3H01G427800

Lipid metabolism > fatty acid biosynthesis > fatty acid desaturation > delta-12/delta-15 fatty acid desaturase (FAD2/3/6-8) (9):
- Horvu_MOREX_2H01G087700
- Horvu_MOREX_2H01G236600
- Horvu_MOREX_3H01G171400
- Horvu_MOREX_4H01G165800
- Horvu_MOREX_4H01G309900
- Horvu_MOREX_5H01G263900
- Horvu_MOREX_6H01G431100
- Horvu_MOREX_6H01G431700
- Horvu_MOREX_6H01G431900

Lipid metabolism > fatty acid biosynthesis > fatty acid desaturation > trans-delta-3-hexadecenoic acid phosphatidylglycerol desaturase (FAD4) (1):
Horvu_MOREX_6H01G132600
